Organism: Zea mays
Source: MapMan bin assignment (PLAZA 5.0)

Genes assigned to this bin (1):
- MURE (UDP-N-acetylmuramoyl-L-alanyl-D-glutamate--2,6-diaminopimelate ligase MurE homolog, chloroplastic)

MapMan bin: Cell cycle organisation > organelle division > plastid division > peptidoglycan system > UDP-N-acetylmuramic acid pentapeptide formation > enzyme MurE
Identifier: 13.6.1.8.2.3
Parent bin: Cell cycle organisation > organelle division > plastid division > peptidoglycan system > UDP-N-acetylmuramic acid pentapeptide formation
